A KEGG organism pathway
Organism: Paludibacterium flexuosum (Prokaryotes > Bacteria > Betaproteobacteria > Paludibacterium)
Projected from a reference pathway through KEGG orthologs, so not all of it need apply to this organism.
Only part of this genome's gene assignments is listed here.

Reactions:
Enzyme N6-(dihydrolipoyl)lysine => Enzyme N6-(lipoyl)lysine. Enzyme N6-(dihydrolipoyl)lysine + NAD+ <=> Enzyme N6-(lipoyl)lysine + NADH + H+ (R07618, EC 1.8.1.4). Catalysed by dihydrolipoyl dehydrogenase: lpdA_1 (THUN1379_23510).
(S)-3-Hydroxyisobutyrate <=> (S)-Methylmalonate semialdehyde. (S)-3-Hydroxyisobutyrate + NAD+ <=> (S)-Methylmalonate semialdehyde + NADH + H+ (R05066, EC 1.1.1.31). Catalysed by 3-hydroxyisobutyrate dehydrogenase: mmsB (THUN1379_21770).

Name of this pathway: Valine, leucine and isoleucine degradation - Paludibacterium flexuosum
KEGG pathway pflx00280
Class: Metabolism > Amino acid metabolism
